Adenosylcobalamin biosynthesis in Sphingomonas suaedae

Class: Cofactor biosynthesis. Proteins placed by automatic annotation (unreviewed entries).

Sub-pathway: adenosylcobalamin from cob(II)yrinate a,c-diamide
Step 2 of 7: corrinoid adenosyltransferase (EC 2.5.1.17). Genes: FPZ54_16430 (A0A518RJ00)
  2 cob(II)yrinate a,c diamide + reduced [electron-transfer flavoprotein] + 2 ATP = 2 adenosylcob(III)yrinate a,c-diamide + 2 triphosphate + oxidized [electron-transfer flavoprotein] + 3 H(+) [RHEA:11528]
  2 cob(II)alamin + reduced [electron-transfer flavoprotein] + 2 ATP = 2 adenosylcob(III)alamin + 2 triphosphate + oxidized [electron-transfer flavoprotein] + 3 H(+) [RHEA:28671]
